Cytoskeleton organisation > microfilament network > actin polymerisation > SCAR/WAVE ARP2/3-activating complex > component NAP1
Physcomitrium patens, MapMan bin assignment (PLAZA 5.0)

Identifier: 20.2.2.2.2
Parent bin: Cytoskeleton organisation > microfilament network > actin polymerisation > SCAR/WAVE ARP2/3-activating complex

Genes assigned to this bin (2):
- LOC112275387 (putative protein NAP1)
- LOC112288647 (putative protein NAP1)
